Multi-process regulation > SnRK1-kinase regulatory system > SnRK1 protein kinase complex > regulatory subunit betagamma
Spirodela polyrhiza, MapMan bin assignment (PLAZA 5.0)

Identifier: 27.3.1.4
Parent bin: Multi-process regulation > SnRK1-kinase regulatory system > SnRK1 protein kinase complex

Genes assigned to this bin (2):
- Spipo6G0000500
- Spipo3G0039700
